A KEGG organism pathway
Organism: Seohaeicola sp. tig00000074 (Prokaryotes > Bacteria > Alphaproteobacteria > Seohaeicola)
Genes are placed on KEGG's reference pathway by orthology. The organism may not use every step.
Only part of this genome's gene assignments is listed here.

Genes:
ligA (ACMUJL_01030): DNA ligase (NAD+) [K01972; EC 6.5.1.2]
polA (ACMUJL_12855): DNA polymerase I [K02335; EC 2.7.7.7]
recJ (ACMUJL_18090): single-stranded-DNA-specific exonuclease [K07462; EC 3.1.-.-]
mutM (ACMUJL_12510): formamidopyrimidine-DNA glycosylase [K10563; EC 3.2.2.23, 4.2.99.18]
nth (ACMUJL_12930): endonuclease III [K10773; EC 3.2.2.-, 4.2.99.18]

Name of this pathway: Base excision repair - Seohaeicola sp. tig00000074
KEGG pathway seoh03410
Class: Genetic Information Processing > Replication and repair

Base excision repair (BER) is the predominant DNA damage repair pathway for the processing of small base lesions, derived from oxidation and alkylation damages. BER is normally defined as DNA repair initiated by lesion-specific DNA glycosylases and completed by either of the two sub-pathways: short-patch BER where only one nucleotide is replaced and long-patch BER where 2-13 nucleotides are replaced. Each sub-pathway of BER relies on the formation of protein complexes that assemble at the site of the DNA lesion and facilitate repair in a coordinated fashion. This process of complex formation appears to provide an increase in specificity and efficiency to the BER pathway, thereby facilitating the maintenance of genome integrity by preventing the accumulation of highly toxic repair intermediates.
